# cd8b
Organism: Danio rerio

Ligands in cell-cell communication lists:
H2-L: listed by CellChatDB; MHC-I signalling; cell-cell contact; KEGG: mmu04514
H2-Q8: listed by CellChatDB; MHC-I signalling; cell-cell contact; KEGG: mmu04514
H2-Q9: listed by CellChatDB; MHC-I signalling; cell-cell contact; KEGG: mmu04514
H2-T18: listed by CellChatDB; MHC-I signalling; cell-cell contact; KEGG: mmu04514
H2-T9: listed by CellChatDB; MHC-I signalling; cell-cell contact; KEGG: mmu04514